Pathway: Viral carcinogenesis - Macaca nemestrina (pig-tailed macaque)
KEGG pathway mni05203
Organism: Macaca nemestrina (pig-tailed macaque) (Eukaryotes > Animals > Mammals > Primates)
Projected from a reference pathway through KEGG orthologs, so not all of it need apply to this organism.
Class: Human Diseases > Cancer: overview

Interactions and regulation (reference wiring, genes placed by orthology):
  MDM2 inhibits TP53.
  EP300/CREBBP inhibits TP53.
  PSMC1 inhibits RB1.

Genes:
  PKM (105487484): pyruvate kinase PKM isoform X1 [K00873; EC 2.7.1.40]
  PIK3CB (105469947): phosphatidylinositol 4,5-bisphosphate 3-kinase catalytic subunit beta isoform isoform X1 [K00922; EC 2.7.1.153]
  PIK3CD (105478978): phosphatidylinositol 4,5-bisphosphate 3-kinase catalytic subunit delta isoform isoform X1 [K00922; EC 2.7.1.153]
  PIK3CA (105489973): phosphatidylinositol 4,5-bisphosphate 3-kinase catalytic subunit alpha isoform [K00922; EC 2.7.1.153]
  CDK1 (105466181): cyclin-dependent kinase 1 [K02087; EC 2.7.11.22, 2.7.11.23]
  CDK4 (105474081): cyclin-dependent kinase 4 [K02089; EC 2.7.11.22]
  CDK6 (105475503): cyclin-dependent kinase 6 isoform X1 [K02091; EC 2.7.11.22]
  ATP6V0D2 (105477373): LOW QUALITY PROTEIN: V-type proton ATPase subunit d 2 [K02146]
  ATP6V0D1 (105491422): V-type proton ATPase subunit d 1 [K02146]
  BAD (105469512): bcl2-associated agonist of cell death [K02158]
  BAX (105478665): apoptosis regulator BAX isoform X1 [K02159]
  CASP3 (105466747): LOW QUALITY PROTEIN: caspase-3 [K02187; EC 3.4.22.56]
  105492342: caspase-3-like isoform X1 [K02187; EC 3.4.22.56]
  CDK2 (105474169): cyclin-dependent kinase 2 isoform X1 [K02206; EC 2.7.11.22]
  CHEK1 (105476258): serine/threonine-protein kinase Chk1 isoform X1 [K02216; EC 2.7.11.1]
  POLB (105476526): DNA polymerase beta [K02330; EC 2.7.7.7, 4.2.99.-]
  NFKB1 (105486337): nuclear factor NF-kappa-B p105 subunit isoform X3 [K02580]
  PIK3R1 (105475205): phosphatidylinositol 3-kinase regulatory subunit alpha isoform X1 [K02649]
  PIK3R2 (105488082): LOW QUALITY PROTEIN: phosphatidylinositol 3-kinase regulatory subunit beta [K02649]
  PIK3R3 (105494953): LOW QUALITY PROTEIN: phosphatidylinositol 3-kinase regulatory subunit gamma [K02649]
  HRAS (105494134): GTPase HRas isoform X1 [K02833]
  PSMC1 (105467564): 26S proteasome regulatory subunit T2 [K03062]
  TBPL1 (105465643): transcription initiation factor TFIID TATA-box-binding protein [K03120]
  TBPL2 (105473587): transcription initiation factor TFIID TATA-box-binding protein [K03120]
  TBP (105487626): transcription initiation factor TFIID TATA-box-binding protein [K03120]
  GTF2A1L (105465002): transcription initiation factor TFIIA large subunit [K03122]
  GTF2A1 (105467641): transcription initiation factor TFIIA large subunit [K03122]
  GTF2A2 (105489386): transcription initiation factor TFIIA small subunit [K03123]
  GTF2B (105482808): transcription initiation factor TFIIB [K03124]
  GTF2E1 (105470308): transcription initiation factor TFIIE subunit alpha [K03136]
  GTF2E2 (105481966): transcription initiation factor TFIIE subunit beta [K03137]
  GTF2H1 (105486976): general transcription factor IIH subunit 1 isoform X1 [K03141]
  GTF2H2 (105475187): general transcription factor IIH subunit 2 isoform X1 [K03142]
  GTF2H3 (105493919): general transcription factor IIH subunit 3 isoform X1 [K03143]
  GTF2H4 (105498624): general transcription factor IIH subunit 4 isoform X1 [K03144]
  LTBR (105484178): lymphotoxin beta receptor TNFR superfamily member 3 [K03159]
  TRADD (105491441): tumor necrosis factor receptor type 1-associated DEATH domain protein isoform X2 [K03171]
  TRAF1 (105487148): TNF receptor-associated factor 1 [K03172]
  TRAF2 (105471953): TNF receptor-associated factor 2 isoform X1 [K03173; EC 2.3.2.27]
  TRAF3 (105467377): TNF receptor-associated factor 3 isoform X1 [K03174]
  CDC20 (105494879): cell division cycle protein 20 homolog [K03363]
  SKP2 (105473080): S-phase kinase-associated protein 2 isoform X1 [K03875]
  C3 (105487051): complement C3 [K03990]
  CCR3 (105480350): C-C chemokine receptor type 3 [K04178]
  CCR4 (105470938): C-C chemokine receptor type 4 [K04179]
  CCR5 (105480352): C-C chemokine receptor type 5 [K04180]
  CCR8 (105480227): C-C chemokine receptor type 8 [K04183]
  PRKACB (105482741): cAMP-dependent protein kinase catalytic subunit beta isoform X1 [K04345; EC 2.7.11.11]
  PRKACG (105491778): cAMP-dependent protein kinase catalytic subunit gamma [K04345; EC 2.7.11.11]
  PRKACA (105498103): cAMP-dependent protein kinase catalytic subunit alpha isoform X1 [K04345; EC 2.7.11.11]
  GRB2 (105469160): growth factor receptor-bound protein 2 [K04364]
  MAPK1 (105480656): LOW QUALITY PROTEIN: mitogen-activated protein kinase 1 [K04371; EC 2.7.11.24]
  MAPK3 (105482882): mitogen-activated protein kinase 3 [K04371; EC 2.7.11.24]
  ATF4 (105464416): cyclic AMP-dependent transcription factor ATF-4 [K04374]
  SRF (105489580): serum response factor [K04378]
  RAC1 (105497946): ras-related C3 botulinum toxin substrate 1 isoform X1 [K04392]
  CDC42 (105494398): cell division control protein 42 homolog isoform X1 [K04393]
  CASP8 (105468105): caspase-8 isoform X1 [K04398; EC 3.4.22.61]
  MAPKAPK2 (105484848): LOW QUALITY PROTEIN: MAP kinase-activated protein kinase 2 [K04443; EC 2.7.11.1]
  JUN (105495146): transcription factor AP-1 [K04448]
  ATF2 (105483203): cyclic AMP-dependent transcription factor ATF-2 isoform X1 [K04450]
  TP53 (105473688): cellular tumor antigen p53 [K04451]
  NFKB2 (105478350): nuclear factor of kappa light polypeptide gene enhancer in B-cells 2 [K04469]
  EP300 (105464388): histone acetyltransferase p300 [K04498; EC 2.3.1.48]
  CREBBP (105467854): CREB-binding protein isoform X1 [K04498; EC 2.3.1.48]
  CCND1 (105469727): G1/S-specific cyclin-D1 [K04503]
  RHOA (105480439): transforming protein RhoA [K04513]
  RBL1 (105496302): retinoblastoma-like protein 1 isoform X1 [K04681]
  CDKN2B (105498411): cyclin-dependent kinase 4 inhibitor B [K04685]
  STAT3 (105472413): signal transducer and activator of transcription 3 [K04692]
  IRF9 (105477854): interferon regulatory factor 9 [K04693]
  NFKBIA (105477978): NF-kappa-B inhibitor alpha [K04734]
  RELA (105469585): transcription factor p65 isoform X1 [K04735]
  IL6ST (105499399): interleukin 6 signal transducer [K05060]
  IRF3 (105497189): interferon regulatory factor 3 isoform X1 [K05411]
  ACTN1 (105472884): alpha-actinin-1 isoform X1 [K05699]
  ACTN4 (105495398): alpha-actinin-4 isoform X1 [K05699]
  SRC (105496309): proto-oncogene tyrosine-protein kinase Src isoform X1 [K05704; EC 2.7.10.2]
  PXN (105494778): paxillin isoform X1 [K05760]
  SCIN (105475607): adseverin [K05768]
  GSN (105487155): gelsolin [K05768]
  LYN (105482277): tyrosine-protein kinase Lyn isoform X1 [K05854; EC 2.7.10.2]
  SYK (105498823): tyrosine-protein kinase SYK [K05855; EC 2.7.10.2]
  CREB1 (105468005): cyclic AMP-responsive element-binding protein 1 isoform X1 [K05870]
  RBPJ (105487819): recombining binding protein suppressor of hairless [K06053]
  RBPJL (105496434): recombining binding protein suppressor of hairless [K06053]
  KAT2A (105472132): histone acetyltransferase KAT2A [K06062; EC 2.3.1.48]
  KAT2B (105488963): histone acetyltransferase KAT2B [K06062; EC 2.3.1.48]
  SNW1 (105495835): SNW domain-containing protein 1 isoform X1 [K06063]
  HDAC1 (105494637): histone deacetylase 1 isoform X1 [K06067; EC 3.5.1.98]
  HDAC2 (105499715): histone deacetylase 2 [K06067; EC 3.5.1.98]
  RB1 (105490695): retinoblastoma-associated protein isoform X1 [K06618]
  CDKN2A (105498410): cyclin-dependent kinase inhibitor 2A [K06621]
  CDKN1B (105482108): cyclin-dependent kinase inhibitor 1B isoform X1 [K06624]
  CDKN1A (105474528): cyclin-dependent kinase inhibitor 1 [K06625]
  CCNE1 (105487658): G1/S-specific cyclin-E1 isoform X1 [K06626]
  CCNE2 (105497230): G1/S-specific cyclin-E2 isoform X1 [K06626]
  CCNA1 (105486045): cyclin-A1 isoform X1 [K06627]
  CCNA2 (105486148): cyclin-A2 [K06627]
  YWHAE (105471598): 14-3-3 protein epsilon isoform X1 [K06630]
  MDM2 (105473404): E3 ubiquitin-protein ligase Mdm2 isoform X1 [K06643; EC 2.3.2.27]
  MAD1L1 (105483405): mitotic spindle assembly checkpoint protein MAD1 isoform X1 [K06679]
  MANE-B (105464109): HLA class I histocompatibility antigen, B-14 alpha chain [K06751]
  Mane-B (105464135): class I histocompatibility antigen, Gogo-B*0101 alpha chain-like precursor [K06751]
  MANE-B (105464138): LOW QUALITY PROTEIN: HLA class I histocompatibility antigen, B-67 alpha chain [K06751]
  105466239: class I histocompatibility antigen, Gogo-B*0103 alpha chain [K06751]
  105466472: class I histocompatibility antigen, Gogo-B*0103 alpha chain-like isoform X1 [K06751]
  MANE-B (105466487): class I histocompatibility antigen, Gogo-B*0102 alpha chain isoform X1 [K06751]
  105467297: class I histocompatibility antigen, Gogo-B*0101 alpha chain [K06751]
  Mane-B (105467986): HLA class I histocompatibility antigen, B-45 alpha chain-like precursor [K06751]
  Mane-B (105468977): class I histocompatibility antigen, Gogo-B*0103 alpha chain-like precursor [K06751]
  105469851: LOW QUALITY PROTEIN: popy Class I histocompatibility antigen, A-1 alpha chain [K06751]
  MANE-B (105471000): class I histocompatibility antigen, Gogo-B*0101 alpha chain [K06751]
  MANE-F (105491567): mamu class I histocompatibility antigen, alpha chain F [K06751]
  105491570: HLA class I histocompatibility antigen, A-24 alpha chain [K06751]
  105497650: HLA class I histocompatibility antigen, B-14 alpha chain-like [K06751]
  105497653: HLA class I histocompatibility antigen, B-14 alpha chain-like isoform X1 [K06751]
  MANE-A (105498584): LOW QUALITY PROTEIN: popy Class I histocompatibility antigen, A-1 alpha chain [K06751]
  105498601: popy Class I histocompatibility antigen, A-1 alpha chain-like [K06751]
  MANE-E (105498605): popy class I histocompatibility antigen, alpha chain E isoform X2 [K06751]
  MANE-E (105498640): patr class I histocompatibility antigen, alpha chain E [K06751]
  105471007: LOW QUALITY PROTEIN: NF-kappa-B essential modulator-like [K07210]
  KRAS (105492133): GTPase KRas isoform X1 [K07827]
  NRAS (105479146): GTPase NRas [K07828]
  RASA2 (105469985): Ras GTPase-activating protein 2 [K08053]
  HPN (105495546): serine protease hepsin isoform X1 [K08665; EC 3.4.21.106]
  CREB5 (105475779): cyclic AMP-responsive element-binding protein 5 isoform X1 [K09047]
  CREB3L2 (105471318): cyclic AMP-responsive element-binding protein 3-like protein 2 isoform X1 [K09048]
  CREB3L1 (105471659): cyclic AMP-responsive element-binding protein 3-like protein 1 isoform X3 [K09048]
  CREB3 (105485736): cyclic AMP-responsive element-binding protein 3 [K09048]
  CREB3L3 (105487183): cyclic AMP-responsive element-binding protein 3-like protein 3 [K09048]
  CREB3L4 (105497957): cyclic AMP-responsive element-binding protein 3-like protein 4 isoform X1 [K09048]
  ATF6B (105497591): cyclic AMP-dependent transcription factor ATF-6 beta isoform X1 [K09049]
  REL (105465093): c-Rel proto-oncogene protein [K09254]
  IRF7 (105494145): interferon regulatory factor 7 isoform X1 [K09447]
  DNAJA3 (105467841): dnaJ homolog subfamily A member 3, mitochondrial isoform X1 [K09504]
  TRAF5 (105493576): TNF receptor-associated factor 5 isoform X1 [K09849]
  CCND2 (105484147): G1/S-specific cyclin-D2 [K10151]
  CCND3 (105489611): G1/S-specific cyclin-D3 isoform X1 [K10152]
  UBE3A (105499079): ubiquitin-protein ligase E3A isoform X1 [K10587; EC 2.3.2.26]
  DDB1 (105469400): DNA damage-binding protein 1 [K10610]
  UBR4 (105483121): E3 ubiquitin-protein ligase UBR4 isoform X1 [K10691; EC 2.3.2.27]
  JAK1 (105498461): tyrosine-protein kinase JAK1 isoform X1 [K11217; EC 2.7.10.2]
  JAK3 (105486722): tyrosine-protein kinase JAK3 [K11218; EC 2.7.10.2]
  STAT5A (105472122): signal transducer and activator of transcription 5A [K11223]
  STAT5B (105472124): LOW QUALITY PROTEIN: signal transducer and activator of transcription 5B [K11224]
  105466836: histone H2B type 1-J-like [K11252]
  H2BK1 (105474913): late histone H2B.L4-like [K11252]
  105478979: histone H2B type 2-F-like isoform X2 [K11252]
  105482560: histone H2B type 1-A-like [K11252]
  H2BC1 (105482561): histone H2B type 1-A [K11252]
  H2BC3 (105482570): histone H2B type 1-B [K11252]
  105482579: histone H2B type 1 [K11252]
  105482580: histone H2B type 1-M-like [K11252]
  105482585: histone H2B type 1-like [K11252]
  105482592: histone H2B type 1 [K11252]
  105482594: histone H2B type 1 [K11252]
  105482601: histone H2B type 1 [K11252]
  H2BC17 (105491634): histone H2B type 1-O [K11252]
  105491643: histone H2B type 1-N [K11252]
  105491645: histone H2B type 1-M [K11252]
  105491649: histone H2B type 1-F/J/L [K11252]
  H2BC12 (105491666): histone H2B type 1-K [K11252]
  105491668: histone H2B type 1-J [K11252]
  H2BC21 (105497787): histone H2B type 2-E [K11252]
  105499682: histone H2B type 3-A [K11252]
  105499683: histone H2B type 3-B [K11252]
  105499692: histone H2B type W-T-like [K11252]
  105499693: histone H2B type F-M [K11252]
  105499746: histone H2B type W-T [K11252]
  105499747: histone H2B type F-M-like [K11252]
  105499748: histone H2B type W-T-like [K11252]
  112422912: histone H2B type 1-F/J/L-like [K11252]
  105478980: histone H4 [K11254]
  HDAC3 (105466979): histone deacetylase 3 isoform X3 [K11404; EC 3.5.1.98]
  HDAC8 (105464741): histone deacetylase 8 isoform X1 [K11405; EC 3.5.1.98]
  HDAC5 (105469256): histone deacetylase 5 isoform X1 [K11406; EC 3.5.1.98]
  HDAC4 (105473807): histone deacetylase 4 isoform X1 [K11406; EC 3.5.1.98]
  HDAC6 (105493906): histone deacetylase 6 isoform X1 [K11407; EC 3.5.1.98]
  HDAC7 (105470063): histone deacetylase 7 isoform X1 [K11408; EC 3.5.1.98]
  HDAC9 (105475646): histone deacetylase 9 isoform X1 [K11409; EC 3.5.1.98]
  HDAC11 (105477742): histone deacetylase 11 isoform X1 [K11418; EC 3.5.1.98]
  DDX3X (105463148): ATP-dependent RNA helicase DDX3X isoform X1 [K11594; EC 5.6.2.7]
  CHD4 (105484187): LOW QUALITY PROTEIN: chromodomain-helicase-DNA-binding protein 4 [K11643; EC 5.6.2.-]
  USP7 (105467794): ubiquitin carboxyl-terminal hydrolase 7 isoform X1 [K11838; EC 3.4.19.12]
  DLG1 (105470793): disks large homolog 1 isoform X1 [K12076]
  EGR2 (105466162): early growth response protein 2 [K12496]
  EGR3 (105482072): early growth response protein 3 [K12497]
  HNRNPK (105498753): heterogeneous nuclear ribonucleoprotein K isoform X1 [K12886]
  BAK1 (105474465): bcl-2 homologous antagonist/killer isoform X1 [K14021]
  VDAC3 (105476522): voltage-dependent anion-selective channel protein 3 isoform X1 [K15041]
  VAC14 (105491296): vacuole morphology and inheritance protein 14 [K15305]
  RANBP1 (105480711): Ran-binding protein 1 [K15306]
  SP100 (105473951): nuclear body protein Sp100 [K15413]
  SND1 (105474726): staphylococcal nuclease domain-containing protein 1 [K15979]
  SCRIB (105488462): protein scribble [K16175]
  EIF2AK2 (105464848): LOW QUALITY PROTEIN: interferon-induced, double-stranded RNA-activated protein kinase [K16195; EC 2.7.11.1]
  YWHAZ (105476048): 14-3-3 protein zeta/delta [K16197]
  YWHAQ (105486509): 14-3-3 protein theta [K16197]
  YWHAB (105496419): 14-3-3 protein beta/alpha [K16197]
  105498986: LOW QUALITY PROTEIN: 14-3-3 protein beta/alpha [K16197]
  YWHAH (105487193): 14-3-3 protein eta [K16198]
  YWHAG (105492763): 14-3-3 protein gamma [K16198]
  RBL2 (105494099): retinoblastoma-like protein 2 isoform X1 [K16332]
  HDAC10 (105489760): histone deacetylase 10 isoform X1 [K18671; EC 3.5.1.98]
